Heme O biosynthesis in Hydrogenibacillus schlegelii

Class: Porphyrin-containing compound metabolism. Proteins placed by automatic annotation (unreviewed entries).

Sub-pathway: heme O from protoheme
Step 1 of 1: heme o synthase (EC 2.5.1.141). Genes: ctaB (SA87_01365, A0A179ILA2)
  heme b + (2E,6E)-farnesyl diphosphate + H2O = Fe(II)-heme o + diphosphate [RHEA:28070]
